MapMan bin: RNA biosynthesis > transcriptional regulation > transcription factor (LFY)
Species: Carpinus fangiana
Database: MapMan bin assignment (PLAZA 5.0)
Identifier: 15.5.38
Parent bin: RNA biosynthesis > transcriptional regulation

Genes assigned to this bin (1):
- Cfa018703
